Organism: Danio rerio
Category: Metabolite Pathway / Metabolic

Reactions among these elements:
1. 3-Hydroxy-3-methylglutaryl-CoA => Acetyl-CoA + Acetoacetic acid; enzyme: Hydroxymethylglutaryl-CoA lyase
2. Acetoacetic acid + NADH + Hydrogen Ion <=> (R)-3-Hydroxybutyric acid + NAD; enzyme: 3-hydroxybutyrate dehydrogenase (bdh1, bdh2)

Proteins:
3-hydroxybutyrate dehydrogenase type 2 (bdh2, Q561X9); Acat2 protein; 3-hydroxy-3-methylglutaryl coenzyme A synthase; Succinyl-CoA:3-ketoacid-coenzyme A transferase

Genes in the diagram:
acat2, hmgcs1, hmgcl, oxct1a

Compounds and other labels in the diagram:
(R)-3-Hydroxybutyric acid; 3-Hydroxy-3-methylglutaryl-CoA; Acetoacetic acid; Acetoacetyl-CoA; Acetyl-CoA; Coenzyme A; Fatty acid; HMG-CoA; Hydrogen Ion; NAD; NADH; Pyruvate; Succinic acid; Succinyl-CoA; Water

References:
PMID 23594743, PMID 20550936

Pathway: Synthesis and Degradation of Ketone Bodies (SMP0121171, PW122459)